Polypeptide chain elongation in Lawsonibacter faecis

Class: Protein biosynthesis. Proteins placed by automatic annotation (unreviewed entries).

Other members. Genes: efp (H8S62_05545, A0A8J6JKK0)
